Organism: Spirodela polyrhiza
Source: MapMan bin assignment (MapMan store resource 545)

Genes assigned to this bin (1):
- spipo0g0078500

MapMan bin: Cytoskeleton organisation > plastid movement > actin filament reorganisation factor (JAC1)
Identifier: 20.5.6
Parent bin: Cytoskeleton organisation > plastid movement
